Ubiquinone and other terpenoid-quinone biosynthesis - Sturnus vulgaris (common starling)
KEGG pathway svg00130
Organism: Sturnus vulgaris (common starling) (Eukaryotes > Animals > Birds > Passeriformes)
Derived from the reference map by orthology, which does not show that the pathway is active here.
Class: Metabolism > Metabolism of cofactors and vitamins

[Ubiquinone biosynthesis, eukaryotes, 4-hydroxybenzoate + polyprenyl-PP => ubiquinone (module M00128, complete in this genome)]
(1) 4-Hydroxybenzoate + all-trans-Polyprenyl diphosphate => 4-Hydroxy-3-polyprenylbenzoate. all-trans-Polyprenyl diphosphate + 4-Hydroxybenzoate <=> 4-Hydroxy-3-polyprenylbenzoate + Diphosphate (R05000, EC 2.5.1.39). Catalysed by 4-hydroxybenzoate polyprenyltransferase: COQ2 (106854817).
(2) 4-Hydroxy-3-polyprenylbenzoate => 3,4-Dihydroxy-5-polyprenylbenzoate. 4-Hydroxy-3-polyprenylbenzoate + 2 Reduced [2Fe-2S] ferredoxin + Oxygen + 2 H+ <=> 3,4-Dihydroxy-5-polyprenylbenzoate + 2 Oxidized [2Fe-2S] ferredoxin + H2O (R08770, EC 1.14.15.45). Catalysed by 4-hydroxy-3-polyprenylbenzoate 5-hydroxylase / 2-methoxy-6-polyprenylphenol 4-hydroxylase: COQ6 (106861881).
(3) 3,4-Dihydroxy-5-polyprenylbenzoate => 3-Methoxy-4-hydroxy-5-polyprenylbenzoate. 3,4-Dihydroxy-5-polyprenylbenzoate + S-Adenosyl-L-methionine <=> 3-Methoxy-4-hydroxy-5-polyprenylbenzoate + S-Adenosyl-L-homocysteine (R08771, EC 2.1.1.114). Catalysed by polyprenyldihydroxybenzoate methyltransferase / 3-demethylubiquinol 3-O-methyltransferase: COQ3 (106857520).
(4) 3-Methoxy-4-hydroxy-5-polyprenylbenzoate => 2-Polyprenyl-6-methoxyphenol. 3-Methoxy-4-hydroxy-5-polyprenylbenzoate <=> 2-Polyprenyl-6-methoxyphenol + CO2 (R08772, EC 4.1.1.130). Catalysed by 4-hydroxy-3-methoxy-5-polyprenylbenzoate decarboxylase: COQ4 (106851380).
(5) 2-Polyprenyl-6-methoxyphenol => 2-Methoxy-6-all-trans-polyprenyl-1,4-benzoquinol. 2-Polyprenyl-6-methoxyphenol + 2 Reduced [2Fe-2S] ferredoxin + Oxygen + 2 H+ <=> 2-Methoxy-6-all-trans-polyprenyl-1,4-benzoquinol + 2 Oxidized [2Fe-2S] ferredoxin + H2O (R13426, EC 1.14.15.46). Catalysed by 4-hydroxy-3-polyprenylbenzoate 5-hydroxylase / 2-methoxy-6-polyprenylphenol 4-hydroxylase: COQ6.
(6) 2-Methoxy-6-all-trans-polyprenyl-1,4-benzoquinol => 5-Methoxy-2-methyl-3-(all-trans-polyprenyl)benzene-1,4-diol. S-Adenosyl-L-methionine + 2-Methoxy-6-all-trans-polyprenyl-1,4-benzoquinol <=> S-Adenosyl-L-homocysteine + 5-Methoxy-2-methyl-3-(all-trans-polyprenyl)benzene-1,4-diol (R09737, EC 2.1.1.201). Catalysed by 2-methoxy-6-polyprenyl-1,4-benzoquinol methylase: COQ5 (106864901).
(7) 5-Methoxy-2-methyl-3-(all-trans-polyprenyl)benzene-1,4-diol <=> 2-Polyprenyl-3-methyl-6-methoxy-1,4-benzoquinone. Reaction R13456. No gene is listed for this step.
(8) 2-Polyprenyl-3-methyl-6-methoxy-1,4-benzoquinone => 2-Polyprenyl-3-methyl-5-hydroxy-6-methoxy-1,4-benzoquinone. 2-Polyprenyl-3-methyl-6-methoxy-1,4-benzoquinone + NADH + Oxygen <=> 2-Polyprenyl-3-methyl-5-hydroxy-6-methoxy-1,4-benzoquinone + NAD+ + H2O (R13408, EC 1.14.13.253). Catalysed by 3-demethoxyubiquinone 3-hydroxylase (NADH): COQ7 (106848739).
(9) 2-Polyprenyl-3-methyl-5-hydroxy-6-methoxy-1,4-benzoquinone <=> Ubiquinone. 2-Polyprenyl-3-methyl-5-hydroxy-6-methoxy-1,4-benzoquinone + S-Adenosyl-L-methionine <=> Ubiquinone + S-Adenosyl-L-homocysteine (R08781, EC 2.1.1.64). Catalysed by polyprenyldihydroxybenzoate methyltransferase / 3-demethylubiquinol 3-O-methyltransferase: COQ3.

[Further reactions]
* 5-Methoxy-2-methyl-3-(all-trans-polyprenyl)benzene-1,4-diol => 3-Demethylubiquinol. 5-Methoxy-2-methyl-3-(all-trans-polyprenyl)benzene-1,4-diol + Reduced acceptor + Oxygen <=> 3-Demethylubiquinol + Acceptor + H2O (R12067, EC 1.14.99.60). Catalysed by 3-demethoxyubiquinol 3-hydroxylase: COQ7.
* Phylloquinol => Vitamin K1 epoxide. Gla protein + Vitamin K1 epoxide + H2O <=> Gla protein precursor + Phylloquinol + CO2 + Oxygen (R05144, EC 4.1.1.90). Catalysed by vitamin K-dependent gamma-carboxylase: GGCX (106862388).
* Vitamin K1 epoxide => Phylloquinone. Phylloquinone + Oxidized dithiothreitol + H2O <=> Vitamin K1 epoxide + Dithiothreitol (R03511, EC 1.17.4.4). Catalysed by vitamin-K-epoxide reductase (warfarin-sensitive): VKORC1L1 (106853357), VKORC1 (106864542).
* Links 2-Polyprenyl-3-methyl-6-methoxy-1,4-benzoquinone and 2-Polyprenyl-3-methyl-5-hydroxy-6-methoxy-1,4-benzoquinone. 2-Polyprenyl-3-methyl-6-methoxy-1,4-benzoquinone + Reduced acceptor + Oxygen <=> 2-Polyprenyl-3-methyl-5-hydroxy-6-methoxy-1,4-benzoquinone + Acceptor + H2O (R08775, EC 1.14.13.-). Catalysed by 3-demethoxyubiquinol 3-hydroxylase: COQ7.
* Menaquinol => 2,3-Epoxymenaquinone. 2,3-Epoxymenaquinone + Gla protein + H2O <=> Menaquinol + Gla protein precursor + CO2 + Oxygen (R09991, EC 4.1.1.90). Catalysed by vitamin K-dependent gamma-carboxylase: GGCX.
* 2,3-Epoxymenaquinone => Menaquinone. 2,3-Epoxymenaquinone + Dithiothreitol <=> Menaquinone + Oxidized dithiothreitol + H2O (R09992, EC 1.17.4.4). Catalysed by vitamin-K-epoxide reductase (warfarin-sensitive): VKORC1L1, VKORC1.
* L-Tyrosine => 3-(4-Hydroxyphenyl)pyruvate. L-Tyrosine + 2-Oxoglutarate <=> 3-(4-Hydroxyphenyl)pyruvate + L-Glutamate (R00734, EC 2.6.1.5). Catalysed by tyrosine aminotransferase: TAT (106861275).
* 3-(4-Hydroxyphenyl)pyruvate => Homogentisate. 3-(4-Hydroxyphenyl)pyruvate + Oxygen <=> Homogentisate + CO2 (R02521, EC 1.13.11.27). Catalysed by 4-hydroxyphenylpyruvate dioxygenase: HPD (106852451).
* 2-Hexaprenyl-3-methyl-5-hydroxy-6-methoxy-1,4-benzoquinone => Ubiquinone. 2-Hexaprenyl-3-methyl-5-hydroxy-6-methoxy-1,4-benzoquinone + S-Adenosyl-L-methionine <=> Ubiquinone-6 + S-Adenosyl-L-homocysteine (R02175, EC 2.1.1.64). Catalysed by polyprenyldihydroxybenzoate methyltransferase / 3-demethylubiquinol 3-O-methyltransferase: COQ3.
* S-Adenosyl-L-methionine + 3-Demethylubiquinone-9 <=> S-Adenosyl-L-homocysteine + Ubiquinone-9 (R07235, EC 2.1.1.64). Catalysed by polyprenyldihydroxybenzoate methyltransferase / 3-demethylubiquinol 3-O-methyltransferase: COQ3.
* 2-Polyprenyl-6-methoxyphenol + Oxygen <=> 2-Polyprenyl-6-methoxy-1,4-benzoquinone + H2O (R08773, EC 1.14.13.-). Catalysed by 4-hydroxy-3-polyprenylbenzoate 5-hydroxylase / 2-methoxy-6-polyprenylphenol 4-hydroxylase: COQ6.
* 2-Polyprenyl-6-methoxy-1,4-benzoquinone + S-Adenosyl-L-methionine <=> 2-Polyprenyl-3-methyl-6-methoxy-1,4-benzoquinone + S-Adenosyl-L-homocysteine (R08774). Catalysed by 2-methoxy-6-polyprenyl-1,4-benzoquinol methylase: COQ5.

[Modules complete in this genome]
* Ubiquinone biosynthesis, eukaryotes, 4-hydroxybenzoate + polyprenyl-PP => ubiquinone (M00128)
